Gut microbiome atlas model msp_0267: Phenylalanine metabolism
Organism: unclassified Bacteroides (metagenomic species pangenome msp_0267)
9 reactions.
The model file names no subsystems; reactions are grouped by the subsystem or pathway that their identifiers have in BiGG, VMH, KEGG or MetaCyc, so a group may be only a fragment of its pathway.

1. acetaldehyde:NAD+ oxidoreductase (CoA-acetylating), EC 1.2.1.10
   NAD + CoA + Acetaldehyde → NADH + Acetyl-CoA + H+  (cytosol)

2. L-Phenylalanine:2-oxoglutarate aminotransferase, EC 2.6.1.1, 2.6.1.1, 2.6.1.9, 2.6.1.5, 2.6.1.57, 2.6.1.58, 2.6.1.9
   2-Oxoglutarate + L-Phenylalanine ⇌ L-Glutamate + Phenylpyruvate  (cytosol)

3. Phenylpyruvate keto-enol-isomerase, EC 5.3.2.1
   enol-Phenylpyruvate → Phenylpyruvate  (cytosol)

4. N-Benzoylglycine amidohydrolase, EC 3.5.1.32
   H2O + Hippurate ⇌ Glycine + Benzoate  (cytosol)

5. S-Adenosyl-L-methionine:caffeoyl-CoA 3-O-methyltransferase, EC 2.1.1.104
   S-Adenosyl-L-methionine + Caffeoyl-CoA → S-Adenosyl-homocysteine + H+ + Feruloyl-CoA  (cytosol)

6. Phenylpropanoate:NAD+ delta2-oxidoreductase, EC 1.3.1.31
   NADH + H+ + (E)-Cinnamate → NAD + Phenylpropanoate  (cytosol)

7. 2-phenylacetamide amidohydrolase, EC 3.5.1.4
   H2O + H+ + 2-Phenylacetamide ⇌ NH3 + PACT  (cytosol)

8. Phenylacetate:CoA ligase, EC 6.2.1.30
   ATP + CoA + PACT → PPi + AMP + Phenylacetyl-CoA  (cytosol)

9. (S)-3-hydroxyacyl-CoA:NAD+ oxidoreductase, EC 1.1.1.35
   NADH + H+ + 3-Oxoadipyl-CoA → NAD + (3S)-3-Hydroxyadipyl-CoA  (cytosol)